Clusters of the STRING functional association network
Organism: Oryza punctata

Mostly uncharacterized, incl. Domain in FBox and BRCT domain containing plant proteins, and Plant protein of unknown function: A0A0E0JJM5, A0A0E0JS88, A0A0E0JTT4, A0A0E0JUR0, A0A0E0KG18, A0A0E0KJ30, A0A0E0KNM1, A0A0E0KR57, A0A0E0KTX9, A0A0E0KVE7, A0A0E0KVW9, A0A0E0KW22, A0A0E0KZ37, A0A0E0KZI4, A0A0E0KZI5, A0A0E0L0V4, A0A0E0L1Q5, A0A0E0LRU4, A0A0E0MA93, A0A0E0MCJ1, A0A0E0MEF7, A0A0E0MH07, A0A0E0MHT0, A0A0E0MI00, A0A0E0MLE1, A0A0E0MMG4
Mixed, incl. Domain in FBox and BRCT domain containing plant proteins, and Plant protein of unknown function: A0A0E0JJM5, A0A0E0JS88, A0A0E0JTT4, A0A0E0JUR0, A0A0E0KG18, A0A0E0KJ30, A0A0E0KNM1, A0A0E0KR57, A0A0E0KVE7, A0A0E0KVW9, A0A0E0KW22, A0A0E0KZI4, A0A0E0KZI5, A0A0E0L0V4, A0A0E0MCJ1, A0A0E0MEF7, A0A0E0MH07, A0A0E0MHT0, A0A0E0MI00, A0A0E0MLE1, A0A0E0MMG4
Mostly uncharacterized, incl. Domain in FBox and BRCT domain containing plant proteins, and Phloem protein 2: A0A0E0JJM5, A0A0E0JS88, A0A0E0JTT4, A0A0E0JUR0, A0A0E0KG18, A0A0E0KJ30, A0A0E0KNM1, A0A0E0KVW9, A0A0E0KW22, A0A0E0MCJ1, A0A0E0MEF7, A0A0E0MH07, A0A0E0MHT0, A0A0E0MI00, A0A0E0MLE1, A0A0E0MMG4
Mixed, incl. Domain in FBox and BRCT domain containing plant proteins, and Phloem protein 2: A0A0E0JJM5, A0A0E0JS88, A0A0E0JTT4, A0A0E0JUR0, A0A0E0KNM1, A0A0E0KVW9, A0A0E0KW22, A0A0E0MH07, A0A0E0MI00, A0A0E0MLE1
Mixed, incl. Phloem protein 2, and Domain in FBox and BRCT domain containing plant proteins: A0A0E0JS88, A0A0E0JTT4, A0A0E0KNM1, A0A0E0MH07, A0A0E0MI00
Protein NDR1-like, and Plant protein of unknown function: A0A0E0KR57, A0A0E0KVE7, A0A0E0KZI4, A0A0E0KZI5, A0A0E0L0V4
Mixed, incl. FLC EXPRESSOR/FLX-like, and Factor of DNA methylation 1-5/IDN2: A0A0E0JGB8, A0A0E0JWP1, A0A0E0KVF1, A0A0E0MAD1, A0A0E0MNV1
Mixed, incl. Neprosin, and Zf-FLZ domain: A0A0E0JF87, A0A0E0JGB7, A0A0E0JGN5, A0A0E0JQN5, A0A0E0JTJ2, A0A0E0K1L9, A0A0E0K656, A0A0E0K659, A0A0E0K660, A0A0E0K6A0, A0A0E0K6A8, A0A0E0KE46, A0A0E0KE47, A0A0E0KES8, A0A0E0KG10, A0A0E0KIE7, A0A0E0KPB8, A0A0E0KRI3, A0A0E0KRL3, A0A0E0KUF7, A0A0E0KX54, A0A0E0KY64, A0A0E0L0K9, A0A0E0L1L6, A0A0E0L1P6, A0A0E0L557, A0A0E0L8E7, A0A0E0L9I0, A0A0E0LI66, A0A0E0LJT8, A0A0E0LLI8, A0A0E0LLI9, A0A0E0LMU8, A0A0E0LPT0, A0A0E0LQH1, A0A0E0LT47, A0A0E0LVC8, A0A0E0M037, A0A0E0M1K5, A0A0E0M7E2, A0A0E0MBA8, A0A0E0MCB2, A0A0E0MEJ6, A0A0E0MFQ2, A0A0E0MJV9, A0A0E0MJX5, A0A0E0MME6, A0A0E0MNH5, A0A0E0MP51, A0A0E0MPG7, A0A0E0MPT0
Mixed, incl. Neprosin, and Zf-FLZ domain: A0A0E0JF87, A0A0E0JGB7, A0A0E0JGN5, A0A0E0JQN5, A0A0E0JTJ2, A0A0E0K1L9, A0A0E0K656, A0A0E0K659, A0A0E0K660, A0A0E0K6A0, A0A0E0K6A8, A0A0E0KE46, A0A0E0KE47, A0A0E0KES8, A0A0E0KIE7, A0A0E0KRI3, A0A0E0KUF7, A0A0E0L0K9, A0A0E0L1L6, A0A0E0L1P6, A0A0E0L557, A0A0E0L9I0, A0A0E0LI66, A0A0E0LJT8, A0A0E0LLI9, A0A0E0LMU8, A0A0E0LPT0, A0A0E0LQH1, A0A0E0LVC8, A0A0E0M037, A0A0E0M1K5, A0A0E0MBA8, A0A0E0MCB2, A0A0E0MEJ6, A0A0E0MJV9, A0A0E0MJX5, A0A0E0MME6, A0A0E0MNH5, A0A0E0MP51, A0A0E0MPG7, A0A0E0MPT0
Mostly uncharacterized, incl. Neprosin, and FCS-Like Zinc finger 17/18: A0A0E0JF87, A0A0E0JGB7, A0A0E0JGN5, A0A0E0JQN5, A0A0E0JTJ2, A0A0E0K1L9, A0A0E0K656, A0A0E0K659, A0A0E0K6A0, A0A0E0KE46, A0A0E0KE47, A0A0E0KES8, A0A0E0KIE7, A0A0E0KRI3, A0A0E0L0K9, A0A0E0L1L6, A0A0E0L1P6, A0A0E0L557, A0A0E0LI66, A0A0E0LLI9, A0A0E0LMU8, A0A0E0LPT0, A0A0E0LQH1, A0A0E0LVC8, A0A0E0M1K5, A0A0E0MCB2, A0A0E0MEJ6, A0A0E0MJV9, A0A0E0MJX5, A0A0E0MME6, A0A0E0MNH5, A0A0E0MP51, A0A0E0MPT0
Mixed, incl. Neprosin, and FCS-Like Zinc finger 17/18: A0A0E0JGN5, A0A0E0JQN5, A0A0E0K1L9, A0A0E0K656, A0A0E0K6A0, A0A0E0L0K9, A0A0E0L1L6, A0A0E0L1P6, A0A0E0L557, A0A0E0LI66, A0A0E0LLI9, A0A0E0LQH1, A0A0E0LVC8, A0A0E0M1K5, A0A0E0MEJ6, A0A0E0MJX5, A0A0E0MME6, A0A0E0MNH5, A0A0E0MP51, A0A0E0MPT0
Mostly uncharacterized, incl. Protein BREAKING OF ASYMMETRY IN THE STOMATAL LINEAGE, and SMN complex: A0A0E0JQN5, A0A0E0K1L9, A0A0E0K656, A0A0E0L0K9, A0A0E0L1L6, A0A0E0L1P6, A0A0E0L557, A0A0E0LI66, A0A0E0LLI9, A0A0E0MEJ6, A0A0E0MME6, A0A0E0MNH5, A0A0E0MPT0
Mixed, incl. Protein of unknown function DUF936, plant, and Petal development: A0A0E0K656, A0A0E0L0K9, A0A0E0LI66, A0A0E0LLI9, A0A0E0MEJ6
Mixed, incl. FCS-Like Zinc finger 17/18, and Zein-binding: A0A0E0JGN5, A0A0E0LQH1, A0A0E0LVC8, A0A0E0M1K5, A0A0E0MJX5
Mixed, incl. Peroxidase, active site, and C2H2-type zinc-finger protein AZF1/2/3-like: A0A0E0JF87, A0A0E0JGB7, A0A0E0JTJ2, A0A0E0K659, A0A0E0KE46, A0A0E0KE47, A0A0E0KES8, A0A0E0KIE7, A0A0E0KRI3, A0A0E0LMU8, A0A0E0MCB2
Mixed, incl. Circadian regulation of translation, and C2H2-type zinc-finger protein AZF1/2/3-like: A0A0E0JTJ2, A0A0E0K659, A0A0E0KE47, A0A0E0KRI3, A0A0E0LMU8
FCS-Like Zinc finger 1/2/3, and Neprosin: A0A0E0K660, A0A0E0K6A8, A0A0E0KUF7, A0A0E0LJT8, A0A0E0M037, A0A0E0MBA8, A0A0E0MPG7
Mixed, incl. TRAF-type zinc finger, and GTPase activation: A0A0E0L0S1, A0A0E0L9D8, A0A0E0LCG9, A0A0E0LJJ1, A0A0E0LPA5
Mixed, incl. Endocytic vesicle membrane, and Dirigent protein: A0A0E0KG10, A0A0E0KX54, A0A0E0L8E7, A0A0E0LLI8, A0A0E0LT47, A0A0E0M7E2, A0A0E0MFQ2
Mostly uncharacterized, incl. Uncharacterized protein At3g49055-like, and Uncharacterised protein family UPF0114: A0A0E0JFU5, A0A0E0JNH8, A0A0E0K1M6, A0A0E0K5D9, A0A0E0K7A9, A0A0E0KIU3, A0A0E0KY90, A0A0E0LVK3, A0A0E0LXZ2, A0A0E0M1P7, A0A0E0M270
Mixed, incl. Uncharacterized protein At3g49055-like, and Uncharacterised protein family UPF0114: A0A0E0K5D9, A0A0E0KIU3, A0A0E0KY90, A0A0E0LXZ2, A0A0E0M270
Mixed, incl. Protein of unknown function DUF936, plant, and Four repeated domains in the Fasciclin I family of proteins, present in many other contexts.: A0A0E0JSN3, A0A0E0JSN6, A0A0E0K9P5, A0A0E0KB19, A0A0E0MMI8
Mixed, incl. Defense response to Gram-negative bacterium, and Protein BPS1, chloroplastic: A0A0E0LLN9, A0A0E0LXT8, A0A0E0M582, A0A0E0MDT7, A0A0E0MI44
Mostly uncharacterized, incl. Heavy metal-associated isoprenylated plant protein 9-like, and LURP-one-related: A0A0E0JD95, A0A0E0JEH6, A0A0E0JGW1, A0A0E0JGW4, A0A0E0JJL9, A0A0E0K6B5, A0A0E0KLX6, A0A0E0KT80, A0A0E0KYM3, A0A0E0L1E9, A0A0E0L852, A0A0E0L9U9, A0A0E0LIP6, A0A0E0LTD6, A0A0E0LX29, A0A0E0M1L0, A0A0E0M738, A0A0E0MP19
Mostly uncharacterized, incl. Heavy metal-associated isoprenylated plant protein 9-like, and LURP-one-related: A0A0E0JD95, A0A0E0JEH6, A0A0E0JGW1, A0A0E0K6B5, A0A0E0KLX6, A0A0E0KT80, A0A0E0KYM3, A0A0E0L1E9, A0A0E0L9U9, A0A0E0LIP6, A0A0E0LTD6, A0A0E0LX29, A0A0E0M738
Mixed, incl. Heavy metal-associated isoprenylated plant protein 9-like, and Mitochondrial termination factor repeats: A0A0E0JGW1, A0A0E0K6B5, A0A0E0KLX6, A0A0E0KT80, A0A0E0LIP6, A0A0E0LX29, A0A0E0M738
Mixed, incl. LURP-one-related, and UspA: A0A0E0JD95, A0A0E0JEH6, A0A0E0KYM3, A0A0E0L9U9, A0A0E0LTD6
Ethylene-responsive transcription factor, and Plant defense: A0A0E0JGW4, A0A0E0JJL9, A0A0E0L852, A0A0E0M1L0, A0A0E0MP19
Mixed, incl. Triacylglycerol lipase OBL1-like, and E+ motif: A0A0E0JHJ2, A0A0E0JU80, A0A0E0KAJ6, A0A0E0KFV0, A0A0E0KLN4, A0A0E0KSK9, A0A0E0KW62, A0A0E0L9Z9, A0A0E0LWS1, A0A0E0M7G8, A0A0E0MBP9, A0A0E0MCX8, A0A0E0MJ75
Mixed, incl. E+ motif, and Pentacotripeptide-repeat region of PRORP: A0A0E0JU80, A0A0E0KFV0, A0A0E0KSK9, A0A0E0M7G8, A0A0E0MBP9
Mixed, incl. E+ motif, and Pentacotripeptide-repeat region of PRORP: A0A0E0JHJ2, A0A0E0KAJ6, A0A0E0KLN4, A0A0E0L9Z9, A0A0E0MJ75
Mixed, incl. Cotyledon development, and Protein PYRICULARIA ORYZAE RESISTANCE 21: A0A0E0JEN2, A0A0E0JEQ6, A0A0E0KI25, A0A0E0KQ22, A0A0E0KUI9, A0A0E0M691
G0 and Early G1, and Myb domain: A0A0E0JDL3, A0A0E0JF33, A0A0E0JF48, A0A0E0JFF9, A0A0E0JFX5, A0A0E0JH93, A0A0E0JLK0, A0A0E0JP05, A0A0E0JQW0, A0A0E0JR38, A0A0E0JR70, A0A0E0JUM2, A0A0E0JYB0, A0A0E0JYD4, A0A0E0K0R3, A0A0E0K3W5, A0A0E0K8W4, A0A0E0KB08, A0A0E0KE78, A0A0E0KFS5, A0A0E0KGM5, A0A0E0KGN0, A0A0E0KJJ4, A0A0E0KTJ8, A0A0E0KUL3, A0A0E0L2H2, A0A0E0L3E3, A0A0E0L446, A0A0E0L4H8, A0A0E0L6E1, A0A0E0L887, A0A0E0L891, A0A0E0L9G6, A0A0E0LAR4, A0A0E0LB86, A0A0E0LC32, A0A0E0LDT2, A0A0E0LEP5, A0A0E0LHQ8, A0A0E0LIK4, A0A0E0LIW6, A0A0E0LJV5, A0A0E0LJV6, A0A0E0LNL6, A0A0E0LNS6, A0A0E0LS70, A0A0E0LUA9, A0A0E0LXE9, A0A0E0M819, A0A0E0MBY8, A0A0E0MDP3, A0A0E0MFZ7, A0A0E0MJV7, A0A0E0MK83, A0A0E0MNC7, A0A0E0MPE4
G0 and Early G1, and Myb domain: A0A0E0JDL3, A0A0E0JF48, A0A0E0JFF9, A0A0E0JFX5, A0A0E0JH93, A0A0E0JLK0, A0A0E0JP05, A0A0E0JQW0, A0A0E0JR38, A0A0E0JR70, A0A0E0JYB0, A0A0E0JYD4, A0A0E0K0R3, A0A0E0K3W5, A0A0E0K8W4, A0A0E0KB08, A0A0E0KE78, A0A0E0KFS5, A0A0E0KGM5, A0A0E0KGN0, A0A0E0KJJ4, A0A0E0KTJ8, A0A0E0KUL3, A0A0E0L2H2, A0A0E0L3E3, A0A0E0L446, A0A0E0L4H8, A0A0E0L6E1, A0A0E0L887, A0A0E0L891, A0A0E0LAR4, A0A0E0LB86, A0A0E0LC32, A0A0E0LDT2, A0A0E0LEP5, A0A0E0LHQ8, A0A0E0LIK4, A0A0E0LIW6, A0A0E0LJV5, A0A0E0LJV6, A0A0E0LNL6, A0A0E0LS70, A0A0E0LUA9, A0A0E0LXE9, A0A0E0M819, A0A0E0MBY8, A0A0E0MDP3, A0A0E0MFZ7, A0A0E0MJV7, A0A0E0MK83, A0A0E0MPE4
G0 and Early G1, and Myb domain: A0A0E0JDL3, A0A0E0JF48, A0A0E0JFF9, A0A0E0JFX5, A0A0E0JLK0, A0A0E0JP05, A0A0E0JQW0, A0A0E0JR38, A0A0E0JR70, A0A0E0JYB0, A0A0E0JYD4, A0A0E0K0R3, A0A0E0K3W5, A0A0E0K8W4, A0A0E0KB08, A0A0E0KE78, A0A0E0KFS5, A0A0E0KGM5, A0A0E0KGN0, A0A0E0KJJ4, A0A0E0KTJ8, A0A0E0KUL3, A0A0E0L3E3, A0A0E0L446, A0A0E0L4H8, A0A0E0L6E1, A0A0E0L887, A0A0E0L891, A0A0E0LAR4, A0A0E0LB86, A0A0E0LEP5, A0A0E0LHQ8, A0A0E0LIK4, A0A0E0LIW6, A0A0E0LJV5, A0A0E0LJV6, A0A0E0LNL6, A0A0E0LS70, A0A0E0LUA9, A0A0E0LXE9, A0A0E0M819, A0A0E0MDP3, A0A0E0MFZ7, A0A0E0MJV7, A0A0E0MK83, A0A0E0MPE4
G0 and Early G1, and Myb domain: A0A0E0JDL3, A0A0E0JF48, A0A0E0JFF9, A0A0E0JFX5, A0A0E0JLK0, A0A0E0JP05, A0A0E0JQW0, A0A0E0JR38, A0A0E0JYB0, A0A0E0JYD4, A0A0E0K0R3, A0A0E0K3W5, A0A0E0K8W4, A0A0E0KB08, A0A0E0KFS5, A0A0E0KGM5, A0A0E0KGN0, A0A0E0KJJ4, A0A0E0KTJ8, A0A0E0KUL3, A0A0E0L3E3, A0A0E0L446, A0A0E0L4H8, A0A0E0L6E1, A0A0E0L887, A0A0E0L891, A0A0E0LB86, A0A0E0LEP5, A0A0E0LHQ8, A0A0E0LIW6, A0A0E0LJV5, A0A0E0LJV6, A0A0E0LNL6, A0A0E0LS70, A0A0E0LUA9, A0A0E0LXE9, A0A0E0M819, A0A0E0MDP3, A0A0E0MFZ7, A0A0E0MJV7, A0A0E0MPE4
Mixed, incl. G0 and Early G1, and Regulation of cytokinesis: A0A0E0JF48, A0A0E0JFF9, A0A0E0JFX5, A0A0E0JLK0, A0A0E0JP05, A0A0E0JQW0, A0A0E0JR38, A0A0E0JYB0, A0A0E0JYD4, A0A0E0K0R3, A0A0E0K3W5, A0A0E0K8W4, A0A0E0KFS5, A0A0E0KGM5, A0A0E0KGN0, A0A0E0KJJ4, A0A0E0KUL3, A0A0E0L3E3, A0A0E0L446, A0A0E0L4H8, A0A0E0L6E1, A0A0E0L887, A0A0E0L891, A0A0E0LB86, A0A0E0LEP5, A0A0E0LHQ8, A0A0E0LIW6, A0A0E0LNL6, A0A0E0LS70, A0A0E0LUA9, A0A0E0LXE9, A0A0E0M819, A0A0E0MDP3, A0A0E0MFZ7, A0A0E0MJV7, A0A0E0MPE4
Mixed, incl. G0 and Early G1, and Regulation of cytokinesis: A0A0E0JF48, A0A0E0JFF9, A0A0E0JFX5, A0A0E0JLK0, A0A0E0JP05, A0A0E0JQW0, A0A0E0JYB0, A0A0E0JYD4, A0A0E0K0R3, A0A0E0K8W4, A0A0E0KFS5, A0A0E0KGM5, A0A0E0KGN0, A0A0E0KJJ4, A0A0E0L3E3, A0A0E0L446, A0A0E0L4H8, A0A0E0L6E1, A0A0E0L887, A0A0E0L891, A0A0E0LB86, A0A0E0LEP5, A0A0E0LHQ8, A0A0E0LNL6, A0A0E0LS70, A0A0E0LUA9, A0A0E0LXE9, A0A0E0M819, A0A0E0MFZ7, A0A0E0MJV7, A0A0E0MPE4
G0 and Early G1, and Regulation of cytokinesis: A0A0E0JF48, A0A0E0JFX5, A0A0E0JP05, A0A0E0JQW0, A0A0E0JYB0, A0A0E0JYD4, A0A0E0K0R3, A0A0E0K8W4, A0A0E0KGM5, A0A0E0KGN0, A0A0E0KJJ4, A0A0E0L3E3, A0A0E0L446, A0A0E0L4H8, A0A0E0L6E1, A0A0E0L891, A0A0E0LB86, A0A0E0LHQ8, A0A0E0LNL6, A0A0E0LS70, A0A0E0LUA9, A0A0E0LXE9, A0A0E0M819, A0A0E0MFZ7, A0A0E0MJV7, A0A0E0MPE4
G0 and Early G1, and Retinoblastoma protein family: A0A0E0JF48, A0A0E0JFX5, A0A0E0JP05, A0A0E0JYB0, A0A0E0JYD4, A0A0E0K0R3, A0A0E0K8W4, A0A0E0KGM5, A0A0E0KGN0, A0A0E0L4H8, A0A0E0L6E1, A0A0E0L891, A0A0E0LB86, A0A0E0LHQ8, A0A0E0LS70, A0A0E0LUA9, A0A0E0LXE9, A0A0E0M819, A0A0E0MFZ7, A0A0E0MJV7, A0A0E0MPE4
